A KEGG organism pathway
Organism: Nannochloropsis gaditana (Eukaryotes > Protists > Stramenopiles > Eustigmatophytes)
Derived from the reference map by orthology, which does not show that the pathway is active here.

Reaction sequence 1 (genes listed for only part of it)
1) Octanoyl-[acp] => [Lipoyl-carrier protein E2]-N6-octanoyl-L-lysine. Octanoyl-[acp] + Lipoyl-carrier protein E2 <=> [Lipoyl-carrier protein E2]-N6-octanoyl-L-lysine + Acyl-carrier protein (R12427, EC 2.3.1.181). Catalysed by lipoyl(octanoyl) transferase: LIPB (NGA_0066720), LIPB (NGA_0547100).
2) [Lipoyl-carrier protein E2]-N6-octanoyl-L-lysine => Enzyme N6-(dihydrolipoyl)lysine. Reaction R12423. No gene is listed for this step.
3) From the substrate of step 1: Octanoyl-[acp] => [Glycine cleavage system H]-N6-octanoyl-L-lysine. Octanoyl-[acp] + Glycine cleavage system H <=> [Glycine cleavage system H]-N6-octanoyl-L-lysine + Acyl-carrier protein (R12428, EC 2.3.1.181). Catalysed by lipoyl(octanoyl) transferase: LIPB.
4) [Glycine cleavage system H]-N6-octanoyl-L-lysine => Dihydrolipoylprotein. Reaction R12424. No gene is listed for this step.

Further reactions
[Dihydrolipoyllysine-residue acetyltransferase] S-acetyldihydrolipoyllysine => Acetyl-CoA + Enzyme N6-(dihydrolipoyl)lysine. Acetyl-CoA + Enzyme N6-(dihydrolipoyl)lysine <=> CoA + [Dihydrolipoyllysine-residue acetyltransferase] S-acetyldihydrolipoyllysine (R02569, EC 2.3.1.12). Catalysed by pyruvate dehydrogenase E2 component (dihydrolipoyllysine-residue acetyltransferase): DLAT (NGA_0404100), DLAT (NGA_0035702), DLAT (NGA_0404000).
Links Thiamin diphosphate + 3-Methyl-2-oxobutanoic acid and 2-Methyl-1-hydroxypropyl-ThPP. 3-Methyl-2-oxobutanoic acid + Thiamin diphosphate <=> 2-Methyl-1-hydroxypropyl-ThPP + CO2 (R07599, EC 1.2.4.4). Catalysed by 2-oxoisovalerate dehydrogenase E1 component subunit alpha: BKDA1 (NGA_0175702), BKDA1 (NGA_0175701).
Links 2-Methyl-1-hydroxypropyl-ThPP + Enzyme N6-(lipoyl)lysine and Thiamin diphosphate + [Dihydrolipoyllysine-residue (2-methylpropanoyl)transferase] S-(2-methylpropanoyl)dihydrolipoyllysine. 2-Methyl-1-hydroxypropyl-ThPP + Enzyme N6-(lipoyl)lysine <=> [Dihydrolipoyllysine-residue (2-methylpropanoyl)transferase] S-(2-methylpropanoyl)dihydrolipoyllysine + Thiamin diphosphate (R07600, EC 1.2.4.4). Catalysed by 2-oxoisovalerate dehydrogenase E1 component subunit alpha: BKDA1.
Links Thiamin diphosphate + 4-Methyl-2-oxopentanoate and 3-Methyl-1-hydroxybutyl-ThPP. 4-Methyl-2-oxopentanoate + Thiamin diphosphate <=> 3-Methyl-1-hydroxybutyl-ThPP + CO2 (R07601, EC 1.2.4.4). Catalysed by 2-oxoisovalerate dehydrogenase E1 component subunit alpha: BKDA1.
Links 3-Methyl-1-hydroxybutyl-ThPP + Enzyme N6-(lipoyl)lysine and Thiamin diphosphate + [Dihydrolipoyllysine-residue (2-methylpropanoyl)transferase] S-(3-methylbutanoyl)dihydrolipoyllysine. 3-Methyl-1-hydroxybutyl-ThPP + Enzyme N6-(lipoyl)lysine <=> [Dihydrolipoyllysine-residue (2-methylpropanoyl)transferase] S-(3-methylbutanoyl)dihydrolipoyllysine + Thiamin diphosphate (R07602, EC 1.2.4.4). Catalysed by 2-oxoisovalerate dehydrogenase E1 component subunit alpha: BKDA1.
Links Thiamin diphosphate + (S)-3-Methyl-2-oxopentanoic acid and 2-Methyl-1-hydroxybutyl-ThPP. (S)-3-Methyl-2-oxopentanoic acid + Thiamin diphosphate <=> 2-Methyl-1-hydroxybutyl-ThPP + CO2 (R07603, EC 1.2.4.4). Catalysed by 2-oxoisovalerate dehydrogenase E1 component subunit alpha: BKDA1.
Links 2-Methyl-1-hydroxybutyl-ThPP + Enzyme N6-(lipoyl)lysine and Thiamin diphosphate + [Dihydrolipoyllysine-residue (2-methylpropanoyl)transferase] S-(2-methylbutanoyl)dihydrolipoyllysine. 2-Methyl-1-hydroxybutyl-ThPP + Enzyme N6-(lipoyl)lysine <=> [Dihydrolipoyllysine-residue (2-methylpropanoyl)transferase] S-(2-methylbutanoyl)dihydrolipoyllysine + Thiamin diphosphate (R07604, EC 1.2.4.4). Catalysed by 2-oxoisovalerate dehydrogenase E1 component subunit alpha: BKDA1.

Other genes on the map
NGA_0420002: glycine cleavage system h protein [K02437]

Name of this pathway: Lipoic acid metabolism - Nannochloropsis gaditana
KEGG pathway ngd00785
Class: Metabolism > Metabolism of cofactors and vitamins
